MapMan bin: External stimuli response > toxic compounds > arsenic > vacuolar sequestration > glutathione S-conjugate transporter
Species: Davidia involucrata
Database: MapMan bin assignment (PLAZA 5.0)
Identifier: 26.7.2.4.1
Parent bin: External stimuli response > toxic compounds > arsenic > vacuolar sequestration

Genes assigned to this bin (3):
- Dinv15903
- Dinv15904
- Dinv32193
